Organism: Cryobacterium suzukii. Proteins placed by automatic annotation (unreviewed entries).

Sub-pathway: L-leucine from 3-methyl-2-oxobutanoate
Step 1 of 4: 2-isopropylmalate synthase (EC 2.3.3.13). Genes: leuA (E3T39_12800, A0A4R9ACJ0)
  3-methyl-2-oxobutanoate + acetyl-CoA + H2O = (2S)-2-isopropylmalate + CoA + H(+) [RHEA:21524]
Step 2 of 4: 3-isopropylmalate dehydratase (EC 4.2.1.33). Genes: leuD (E3T39_01270, A0A4R9AHZ5), leuC (E3T39_01265, A0A4R9AI27)
  (2R,3S)-3-isopropylmalate = (2S)-2-isopropylmalate [RHEA:32287]
Step 3 of 4: 3-isopropylmalate dehydrogenase (EC 1.1.1.85). Genes: leuB (E3T39_00860, A0A4R9AHW6)
  (2R,3S)-3-isopropylmalate + NAD(+) = 4-methyl-2-oxopentanoate + CO2 + NADH [RHEA:32271]
Step 4 of 4: branched-chain-amino-acid transaminase (EC 2.6.1.42). Genes: E3T39_00865 (A0A4R9AHU2)
  L-isoleucine + 2-oxoglutarate = (S)-3-methyl-2-oxopentanoate + L-glutamate [RHEA:24801]
  L-leucine + 2-oxoglutarate = 4-methyl-2-oxopentanoate + L-glutamate [RHEA:18321]
  L-valine + 2-oxoglutarate = 3-methyl-2-oxobutanoate + L-glutamate [RHEA:24813]

Pathway: L-leucine biosynthesis (amino-acid biosynthesis) in Cryobacterium suzukii.
